One subsystem of AGORA2 Paraprevotella clara YIT 11840, a genome-scale metabolic model of Paraprevotella clara YIT 11840, version 2.01: 17 reactions and 8 genes.
Reactions are grouped by the subsystem they have in other AGORA2 strains.

1. 8-amino-7-oxononanoate synthase, EC 2.3.1.47
   L-alanine + proton + Pimeloyl-CoA <=> 8-Amino-7-oxononanoate + Carbon dioxide + Coenzyme A  (cytoplasm)

2. adenosylmethionine-8-amino-7-oxononanoate transaminase, EC 2.6.1.62
   8-Amino-7-oxononanoate + S-Adenosyl-L-methionine <=> S-Adenosyl-4-methylthio-2-oxobutanoate + 7,8-Diaminononanoate  (cytoplasm)
   Genes: 762968.3.590.peg

3. dethiobiotin synthase, EC 6.3.3.3
   ATP + Carbon dioxide + 7,8-Diaminononanoate => ADP + Dethiobiotin + 3 proton + hydrogenphosphate  (cytoplasm)
   Genes: 762968.3.586.peg

4. Biotin synthase, EC 2.8.1.6
   S-Adenosyl-L-methionine + Dethiobiotin + Sulfur => Biotin + 5-Deoxyadenosine + proton + L-methionine  (cytoplasm)
   Genes: 762968.3.591.peg

5. 8-amino-7-oxononanoate synthase (pimeloyl-ACP), EC 2.3.1.47
   L-alanine + proton + Pimeloyl-ACP <=> 8-Amino-7-oxononanoate + acyl carrier protein + Carbon dioxide  (cytoplasm)
   Genes: 762968.3.peg.589

6. biotin-carboxyl-carrier-protein:carbon-dioxide ligase (ADP-forming)
   Holocarboxylase (biotin covalent bound to Lys residue of apoC) + ATP + Bicarbonate => ADP + Carboxybiotin-carboxyl-carrier protein + proton + hydrogenphosphate  (cytoplasm)
   Genes: unknown gene and g.27713.CDS.2829 and unknown gene and g.27713.CDS.2097

7. Biotinidase (Biotin), EC 3.5.1.12
   Biocytin + Water => Biotin + L-lysine  (cytoplasm)
   Genes: g.27713.CDS.806

8. Malonyl-CoA methyltransferase BioC, EC 2.1.1.197
   S-Adenosyl-L-methionine + Malonyl-CoA => S-Adenosyl-L-homocysteine + Malonyl-CoA methyl ester  (cytoplasm)

9. Malonyl-CoA condensation catalyzed by FabH
   proton + Malonyl-[acyl-carrier protein] + Malonyl-CoA methyl ester => 3-ketoglutaryl-ACP methyl ester + Carbon dioxide + Coenzyme A  (cytoplasm)

10. 3-ketoacyl-ACP-reductase (FabG)
   3-ketoglutaryl-ACP methyl ester + proton + Nicotinamide adenine dinucleotide phosphate - reduced => 3-hydroxyglutaryl-ACP methyl ester + Nicotinamide adenine dinucleotide phosphate  (cytoplasm)

11. 3-hydroxyacyl-ACP-dehydratase (FabZ)
   3-hydroxyglutaryl-ACP methyl ester => Enoylglutaryl-ACP methyl ester + Water  (cytoplasm)

12. Enoyl-ACP-reductase (FabI)
   Enoylglutaryl-ACP methyl ester + proton + Nicotinamide adenine dinucleotide phosphate - reduced => Glutaryl-ACP methyl ester + Nicotinamide adenine dinucleotide phosphate  (cytoplasm)

13. Glutaryl-ACP condensation catalyzed by FabB or FabF
   Glutaryl-ACP methyl ester + proton + Malonyl-[acyl-carrier protein] => 3-ketopimeloyl-ACP methyl ester + acyl carrier protein + Carbon dioxide  (cytoplasm)

14. 3-ketoacyl-ACP-reductase (FabG)
   3-ketopimeloyl-ACP methyl ester + proton + Nicotinamide adenine dinucleotide phosphate - reduced => 3-hydroxypimeloyl-ACP methyl ester + Nicotinamide adenine dinucleotide phosphate  (cytoplasm)

15. 3-hydroxyacyl-ACP-dehydratase (FabZ)
   3-hydroxypimeloyl-ACP methyl ester => Enoylpimeloyl-ACP methyl ester + Water  (cytoplasm)

16. Enoyl-ACP-reductase (FabI)
   Enoylpimeloyl-ACP methyl ester + proton + Nicotinamide adenine dinucleotide phosphate - reduced => Nicotinamide adenine dinucleotide phosphate + Pimeloyl-ACP methyl ester  (cytoplasm)

17. Cleavage of ester from pimeloyl-ACP methyl ester (BioH), EC 3.1.1.85
   Water + Pimeloyl-ACP methyl ester => proton + methanol + Pimeloyl-ACP  (cytoplasm)
   Genes: 762968.3.588_8.peg

Subsystem: Biotin metabolism